5-aminoimidazole ribonucleotide biosynthesis I in Paragemmobacter aquarius
Subsystem of Gemmobacter-aquarius (paromita98/RECONSTRUCTION-OF-GENOME-SCALE-METABOLIC-MODEL), a genome-scale metabolic model of Paragemmobacter aquarius. It holds 5 reactions and 5 genes.

reaction | equation | compartment | EC | gene rule | PMID
5-phosphoribosylamine:diphosphate phospho-alpha-D-ribosyltransferase (glutamate-amidating) | H2O + L-Glutamine + PRPP => PPi + H+ + L-Glutamate + 5-Phosphoribosylamine | cytosol | 2.4.2.14 | NZ_CP028918_1_2019124_2020500 | -
5-Phospho-D-ribosylamine:glycine ligase (ADP-forming) | ATP + Glycine + 5-Phosphoribosylamine => Phosphate + H+ + ADP + GAR | cytosol | 6.3.4.13, 6.3.1.3 | NZ_CP028918_1_909460_908201 | -
10-Formyltetrahydrofolate:5'-phosphoribosylglycinamide formyltransferase | 10-Formyltetrahydrofolate + GAR <=> H+ + Tetrahydrofolate + N-Formyl-GAR | cytosol | 2.1.2.2 | - | -
5'-Phosphoribosylformylglycinamide:L-glutamine amido-ligase (ADP-forming) | H2O + ATP + L-Glutamine + N-Formyl-GAR => Phosphate + H+ + ADP + L-Glutamate + 5'-Phosphoribosylformylglycinamidine | cytosol | 6.3.5.3 | NZ_CP028918_1_1643994_1641841 and NZ_CP028918_1_2410979_2410332 | -
2-(Formamido)-N1-(5-phosphoribosyl)acetamidine cyclo-ligase (ADP-forming) | ATP + 5'-Phosphoribosylformylglycinamidine => Phosphate + H+ + ADP + AIR | cytosol | 6.3.3.1 | NZ_CP028918_1_1463585_1464586 | -

Genes: NZ_CP028918_1_2019124_2020500, NZ_CP028918_1_909460_908201, NZ_CP028918_1_1463585_1464586, NZ_CP028918_1_1643994_1641841, NZ_CP028918_1_2410979_2410332